Butanoate metabolism - Gordonia amarae
KEGG pathway gam00650
Organism: Gordonia amarae (Prokaryotes > Bacteria > Actinomycetota > Gordonia)
Derived from the reference map by orthology, which does not show that the pathway is active here.
Only part of this genome's gene assignments is listed here.
Class: Metabolism > Carbohydrate metabolism

## GABA (gamma-Aminobutyrate) shunt (module M00027, complete in this genome)
(1) L-Glutamate => 4-Aminobutanoate. L-Glutamate <=> 4-Aminobutanoate + CO2 (R00261, EC 4.1.1.15). Catalysed by glutamate decarboxylase: GII34_11905.
(2) 4-Aminobutanoate <=> Succinate semialdehyde. 4-Aminobutanoate + 2-Oxoglutarate <=> Succinate semialdehyde + L-Glutamate (R01648, EC 2.6.1.19). Catalysed by 4-aminobutyrate aminotransferase: GII34_11330; 4-aminobutyrate aminotransferase / (S)-3-amino-2-methylpropionate transaminase / 5-aminovalerate transaminase: gabT (GII34_03530).
(3) Succinate semialdehyde => Succinate. Succinate semialdehyde + NAD+ + H2O <=> Succinate + NADH + H+ (R00713, EC 1.2.1.16). Catalysed by succinate-semialdehyde dehydrogenase / glutarate-semialdehyde dehydrogenase: GII34_03535, GII34_11340, GII34_22930. Alternatively: Succinate semialdehyde + NADP+ + H2O <=> Succinate + NADPH + H+ (R00714, EC 1.2.1.16, 1.2.1.79). Catalysed by succinate-semialdehyde dehydrogenase / glutarate-semialdehyde dehydrogenase: GII34_03535, GII34_11340, GII34_22930.

## Further reactions
Acetyl-CoA <=> Acetoacetyl-CoA. 2 Acetyl-CoA <=> CoA + Acetoacetyl-CoA (R00238, EC 2.3.1.9). Catalysed by acetyl-CoA C-acetyltransferase: GII34_00680, GII34_01830, GII34_02935, GII34_07015, GII34_08760, GII34_18835, GII34_18855, GII34_18960, GII34_19890, GII34_19985, GII34_20400.
(S)-3-Hydroxy-3-methylglutaryl-CoA => Acetoacetate + Acetyl-CoA. (S)-3-Hydroxy-3-methylglutaryl-CoA <=> Acetyl-CoA + Acetoacetate (R01360, EC 4.1.3.4). Catalysed by hydroxymethylglutaryl-CoA lyase: GII34_09220.
Acetoacetate => Acetoacetyl-CoA. ATP + Acetoacetate + CoA <=> AMP + Diphosphate + Acetoacetyl-CoA (R01357, EC 6.2.1.16). Catalysed by acetoacetyl-CoA synthetase: GII34_04795.
Propan-2-ol <=> Acetone. Propan-2-ol + NAD+ <=> Acetone + NADH + H+ (R10703, EC 1.1.1.-). Catalysed by alcohol dehydrogenase: GII34_00765; NAD+-dependent secondary alcohol dehydrogenase Adh1: GII34_01575.
Methyl acetate => Methanol. Methyl acetate + H2O <=> Acetate + Methanol (R10705, EC 3.1.1.114). Catalysed by methyl acetate hydrolase: GII34_00805.
Succinate <=> Fumarate. Quinone + Succinate <=> Hydroquinone + Fumarate (R02164, EC 1.3.5.1). Catalysed by succinate dehydrogenase flavoprotein subunit: GII34_07865; succinate dehydrogenase iron-sulfur subunit: sdhB (GII34_07860); succinate dehydrogenase cytochrome b subunit: sdhC (GII34_07875).
Pyruvate => (S)-2-Acetolactate. (S)-2-Acetolactate + CO2 <=> 2 Pyruvate (R00226, EC 2.2.1.6). Catalysed by acetolactate synthase I/II/III large subunit: GII34_15560, GII34_16405; acetolactate synthase I/III small subunit: ilvN (GII34_15555).
(R)-Acetoin <=> (R,R)-Butane-2,3-diol. (R,R)-Butane-2,3-diol + NAD+ <=> (R)-Acetoin + NADH + H+ (R02946, EC 1.1.1.4). Catalysed by (R,R)-butanediol dehydrogenase / meso-butanediol dehydrogenase / diacetyl reductase: GII34_19785, GII34_23095; meso-butanediol dehydrogenase / (S,S)-butanediol dehydrogenase / diacetyl reductase: GII34_01840.
Diacetyl => (R)-Acetoin. (R)-Acetoin + NAD+ <=> Diacetyl + NADH + H+ (R02855, EC 1.1.1.303). Catalysed by (R,R)-butanediol dehydrogenase / meso-butanediol dehydrogenase / diacetyl reductase: GII34_19785, GII34_23095; meso-butanediol dehydrogenase / (S,S)-butanediol dehydrogenase / diacetyl reductase: GII34_01840.
Diacetyl => (S)-Acetoin. Diacetyl + NADH + H+ <=> (S)-Acetoin + NAD+ (R09078, EC 1.1.1.304). Catalysed by meso-butanediol dehydrogenase / (S,S)-butanediol dehydrogenase / diacetyl reductase: GII34_01840.
(S)-Acetoin <=> (S,S)-Butane-2,3-diol. (S,S)-Butane-2,3-diol + NAD+ <=> (S)-Acetoin + NADH + H+ (R03707, EC 1.1.1.76). Catalysed by meso-butanediol dehydrogenase / (S,S)-butanediol dehydrogenase / diacetyl reductase: GII34_01840.
Butanal => Butanoyl-CoA. Butanal + CoA + NAD+ <=> Butanoyl-CoA + NADH + H+ (R01172, EC 1.2.1.10). Catalysed by acetaldehyde dehydrogenase: GII34_11010, GII34_19580.
Crotonoyl-CoA <=> (S)-3-Hydroxybutanoyl-CoA. (S)-3-Hydroxybutanoyl-CoA <=> Crotonoyl-CoA + H2O (R03026, EC 4.2.1.17). Catalysed by enoyl-CoA hydratase: GII34_03385, GII34_15870; 3-hydroxyacyl-CoA dehydrogenase / enoyl-CoA hydratase / 3-hydroxybutyryl-CoA epimerase: GII34_01835.
(S)-3-Hydroxybutanoyl-CoA <=> Acetoacetyl-CoA. (S)-3-Hydroxybutanoyl-CoA + NAD+ <=> Acetoacetyl-CoA + NADH + H+ (R01975, EC 1.1.1.35). Catalysed by 3-hydroxyacyl-CoA dehydrogenase: GII34_16720; 3-hydroxyacyl-CoA dehydrogenase / enoyl-CoA hydratase / 3-hydroxybutyryl-CoA epimerase: GII34_01835.
(S)-3-Hydroxybutanoyl-CoA <=> Acetoacetyl-CoA. (S)-3-Hydroxybutanoyl-CoA + NADP+ <=> Acetoacetyl-CoA + NADPH + H+ (R01976, EC 1.1.1.157). Catalysed by 3-hydroxybutyryl-CoA dehydrogenase: GII34_02125, GII34_09765, GII34_12775, GII34_16845.
(S)-3-Hydroxybutanoyl-CoA <=> (R)-3-Hydroxybutanoyl-CoA (R03276, EC 5.1.2.3). Catalysed by 3-hydroxyacyl-CoA dehydrogenase / enoyl-CoA hydratase / 3-hydroxybutyryl-CoA epimerase: GII34_01835.
(R)-3-Hydroxybutanoyl-CoA <=> Poly-beta-hydroxybutyrate. n (R)-3-Hydroxybutanoyl-CoA <=> Poly-beta-hydroxybutyrate + n CoA (R04254, EC 2.3.1.304). Catalysed by poly[(R)-3-hydroxyalkanoate] polymerase subunit PhaC: GII34_16395.
Vinylacetyl-CoA <=> Crotonoyl-CoA (R03031, EC 5.3.3.3). Catalysed by 4-hydroxybutyryl-CoA dehydratase / vinylacetyl-CoA-Delta-isomerase: GII34_07415.
4-Hydroxybutyryl-CoA <=> Crotonoyl-CoA. 4-Hydroxybutyryl-CoA <=> Crotonoyl-CoA + H2O (R10782, EC 4.2.1.120). Catalysed by 4-hydroxybutyryl-CoA dehydratase / vinylacetyl-CoA-Delta-isomerase: GII34_07415.
Succinyl-CoA <=> Succinate. Succinyl-CoA + Acetate <=> Acetyl-CoA + Succinate (R10343, EC 2.8.3.18). Catalysed by succinyl-CoA:acetate CoA-transferase: GII34_11155.
meso-2,3-Butanediol <=> (S)-Acetoin. meso-2,3-Butanediol + NAD+ <=> (S)-Acetoin + NADH + H+ (R10504, EC 1.1.1.-). Catalysed by (R,R)-butanediol dehydrogenase / meso-butanediol dehydrogenase / diacetyl reductase: GII34_19785, GII34_23095.
meso-2,3-Butanediol <=> (R)-Acetoin. meso-2,3-Butanediol + NAD+ <=> (R)-Acetoin + NADH + H+ (R10505, EC 1.1.1.-). Catalysed by meso-butanediol dehydrogenase / (S,S)-butanediol dehydrogenase / diacetyl reductase: GII34_01840.
Propane => Propan-2-ol. Propane + NADH + H+ + Oxygen <=> Propan-2-ol + NAD+ + H2O (R10702, EC 1.14.13.227). Catalysed by propane 2-monooxygenase large subunit: GII34_01545; propane 2-monooxygenase small subunit: GII34_01555; propane monooxygenase reductase component: GII34_01550.

## Modules complete in this genome
GABA (gamma-Aminobutyrate) shunt (M00027)
